# Glutathione metabolism - Salvelinus fontinalis (brook trout)
KEGG pathway sfon00480
Organism: Salvelinus fontinalis (brook trout) (Eukaryotes > Animals > Fishes > other Teleostei)
Projected from a reference pathway through KEGG orthologs, so not all of it need apply to this organism.
Class: Metabolism > Metabolism of other amino acids

[Glutathione biosynthesis, glutamate => glutathione (module M00118, partly present)]
(1) L-Glutamate => gamma-L-Glutamyl-L-cysteine. ATP + L-Glutamate + L-Cysteine <=> ADP + Orthophosphate + gamma-L-Glutamyl-L-cysteine (R00894, EC 6.3.2.2). Catalysed by glutamate---cysteine ligase catalytic subunit: gclc (129828701), 129860055.
(2) gamma-L-Glutamyl-L-cysteine => Glutathione. ATP + gamma-L-Glutamyl-L-cysteine + Glycine <=> ADP + Orthophosphate + Glutathione (R00497, EC 6.3.2.3). Catalysed by glutathione synthase: gss (129830095).

[Further reactions]
* gamma-L-Glutamyl-L-cysteine => L-Cysteine + 5-Oxoproline. gamma-L-Glutamyl-L-cysteine <=> 5-Oxoproline + L-Cysteine (R02743, EC 4.3.2.9). Catalysed by gamma-glutamylcyclotransferase: ggcta (129819904), 129837300, ggctb (129857344).
* 5-Oxoproline => L-Glutamate. ATP + 5-Oxoproline + 2 H2O <=> ADP + Orthophosphate + L-Glutamate (R00251, EC 3.5.2.9). Catalysed by 5-oxoprolinase (ATP-hydrolysing): oplah (129823109).
* NADPH + Glutathione disulfide => NADP+ + Glutathione. 2 Glutathione + NADP+ <=> Glutathione disulfide + NADPH + H+ (R00115, EC 1.8.1.7). Catalysed by glutathione reductase (NADPH): gsr (129858170).
* Glutathione => Glutathione disulfide. Hydrogen peroxide + 2 Glutathione <=> Glutathione disulfide + 2 H2O (R00274, EC 1.11.1.9). Catalysed by glutathione peroxidase: gpx7 (129810797), gpx2 (129811640), 129826765, 129827454, 129853011, gpx9 (129864224).
* Glutathione => Cys-Gly + L-Glutamate. Glutathione + H2O <=> Cys-Gly + L-Glutamate (R00494, EC 3.4.19.13). Catalysed by gamma-glutamyltranspeptidase / glutathione hydrolase: 129834756, 129855660, 129861105; gamma-glutamyltranspeptidase / glutathione hydrolase / leukotriene-C4 hydrolase: 129814998, 129818589, 129818590, 129825814, 129852771, ggt5a (129853356).
* Cys-Gly => Glycine + L-Cysteine. Cys-Gly + H2O <=> L-Cysteine + Glycine (R00899, EC 3.4.11.1, 3.4.11.2). Catalysed by leucyl aminopeptidase: zgc:152830 (129826503), 129853738; aminopeptidase N: 129834799, anpeplb (129862487), 129862636, anpepb.1 (129862637), 129867074; cytosol aminopeptidase: 129842035, 129842037.
* Glutathione + L-Amino acid => (5-L-Glutamyl)-L-amino acid + Cys-Gly. Glutathione + L-Amino acid <=> Cys-Gly + (5-L-Glutamyl)-L-amino acid (R01262, EC 2.3.2.2). Catalysed by gamma-glutamyltranspeptidase / glutathione hydrolase: 129834756, 129855660, 129861105; gamma-glutamyltranspeptidase / glutathione hydrolase / leukotriene-C4 hydrolase: 129814998, 129818589, 129818590, 129825814, 129852771, ggt5a.
* (5-L-Glutamyl)-L-amino acid <=> 5-Oxoproline + L-Amino acid (R03749, EC 4.3.2.9). Catalysed by gamma-glutamylcyclotransferase: ggcta, 129837300, ggctb.
* Glutathione => Glutathione disulfide. Insulin + 2 Glutathione <=> Reduced insulin + Glutathione disulfide (R02824, EC 1.8.4.2). Catalysed by protein-disulfide reductase (glutathione): txndc12 (129823572).
* Glutathione => Glutathione disulfide. Lipid hydroperoxide + 2 Glutathione <=> Lipid + Glutathione disulfide + 2 H2O (R03167, EC 1.11.1.12). Catalysed by phospholipid-hydroperoxide glutathione peroxidase: 129813905, gpx4a (129867254).
* RX + Glutathione => R-S-Glutathione. RX + Glutathione <=> Halide + R-S-Glutathione (R03522, EC 2.5.1.18). Catalysed by glutathione S-transferase: mgst3b (129811568), 129813795, 129824215, gstt2 (129825998), 129828697, gstr (129830655), 129830947, 129838223, 129838224, gstt1a (129853403), mgst2 (129856723), 129857393, 129860121, 129861327, 129863635; prostaglandin-H2 D-isomerase / glutathione transferase: 129853066; glutathione S-transferase kappa 1: 129837880, 129857196; glutathione S-transferase P: 129827996, 129827998, 129858229; glutathione transferase: lancl1 (129860038).
* R-S-Glutathione => R-S-Cysteinylglycine + L-Glutamate. R-S-Glutathione + H2O <=> R-S-Cysteinylglycine + L-Glutamate (R03916, EC 2.3.2.2). Catalysed by gamma-glutamyltranspeptidase / glutathione hydrolase: 129834756, 129855660, 129861105; gamma-glutamyltranspeptidase / glutathione hydrolase / leukotriene-C4 hydrolase: 129814998, 129818589, 129818590, 129825814, 129852771, ggt5a.
* R-S-Cysteinylglycine => S-Substituted L-cysteine + Glycine. R-S-Cysteinylglycine + H2O <=> S-Substituted L-cysteine + Glycine (R04951, EC 3.4.11.1, 3.4.11.2). Catalysed by leucyl aminopeptidase: zgc:152830, 129853738; aminopeptidase N: 129834799, anpeplb, 129862636, anpepb.1, 129867074; cytosol aminopeptidase: 129842035, 129842037.
* S-Substituted L-cysteine + Acetyl-CoA => S-Substituted N-acetyl-L-cysteine. Acetyl-CoA + S-Substituted L-cysteine <=> CoA + S-Substituted N-acetyl-L-cysteine (R04950, EC 2.3.1.80). Catalysed by N-acetyltransferase 8: nat8l2 (129815718), 129842513, 129860311.
* Glutathione => Glutathione disulfide. Protein dithiol + Glutathione disulfide <=> Protein disulfide + 2 Glutathione (R03915, EC 1.8.4.2). Catalysed by protein-disulfide reductase (glutathione): txndc12.
* Glutathione <=> Cys-Gly + 5-Oxoproline (R11861, EC 4.3.2.7). Catalysed by glutathione-specific gamma-glutamylcyclotransferase: 129812146, 129813428, 129825531, chac2 (129863722).
* Glutathione => Glutathione disulfide. 2 Glutathione + ROOH <=> Glutathione disulfide + H2O + ROH (R12578, EC 1.11.1.27). Catalysed by peroxiredoxin 6: 129813788, prdx6 (129855339).
* Spermidine => Spermine. S-Adenosylmethioninamine + Spermidine <=> 5'-Methylthioadenosine + Spermine (R02869, EC 2.5.1.22). Catalysed by spermine synthase: 129863414, sms (129868986).
* Tryparedoxin => Tryparedoxin disulfide. 2'-Deoxyribonucleoside diphosphate + Tryparedoxin disulfide + H2O <=> Ribonucleoside diphosphate + Tryparedoxin (R08363, EC 1.17.4.1). Catalysed by ribonucleoside-diphosphate reductase subunit M1: 129816713, 129868504; ribonucleoside-diphosphate reductase subunit M2: 129817631, 129824926, rrm2b (129830627).
* Trypanothione => Trypanothione disulfide. 2'-Deoxyribonucleoside diphosphate + Trypanothione disulfide + H2O <=> Ribonucleoside diphosphate + Trypanothione (R08364, EC 1.17.4.1). Catalysed by ribonucleoside-diphosphate reductase subunit M1: 129816713, 129868504; ribonucleoside-diphosphate reductase subunit M2: 129817631, 129824926, rrm2b.
* NADP+ => NADPH. Isocitrate + NADP+ <=> 2-Oxoglutarate + CO2 + NADPH + H+ (R00267, EC 1.1.1.42). Catalysed by isocitrate dehydrogenase: 129816633, idh1 (129821151), idh2 (129862438), 129867038.
* NADP+ => NADPH. 6-Phospho-D-gluconate + NADP+ <=> D-Ribulose 5-phosphate + CO2 + NADPH + H+ (R01528, EC 1.1.1.44). Catalysed by 6-phosphogluconate dehydrogenase: pgd (129830121).
* NADP+ => NADPH. beta-D-Glucose 6-phosphate + NADP+ <=> D-Glucono-1,5-lactone 6-phosphate + NADPH + H+ (R02736, EC 1.1.1.363, 1.1.1.49). Catalysed by glucose-6-phosphate 1-dehydrogenase: 129829637, 129830356, 129861163.
* L-Ornithine => Putrescine. L-Ornithine <=> Putrescine + CO2 (R00670, EC 4.1.1.17). Catalysed by ornithine decarboxylase: 129811810, 129813023.
* Putrescine => Spermidine. S-Adenosylmethioninamine + Putrescine <=> 5'-Methylthioadenosine + Spermidine (R01920, EC 2.5.1.16). Catalysed by spermidine synthase: srm (129830113).
* Cadaverine => Aminopropylcadaverine. S-Adenosylmethioninamine + Cadaverine <=> 5'-Methylthioadenosine + Aminopropylcadaverine (R08359, EC 2.5.1.16). Catalysed by spermidine synthase: srm.
